DNA replication in Cryobacterium ruanii

Class: Genetic information processing. Proteins placed by automatic annotation (unreviewed entries).

Member: ribonucleoside-diphosphate reductase (EC 1.17.4.1). Genes: nrdE (E3T47_08030, A0A4R9AQ70), nrdF (E3T47_08035, A0A4V3ITE8)
  a 2'-deoxyribonucleoside 5'-diphosphate + [thioredoxin]-disulfide + H2O = a ribonucleoside 5'-diphosphate + [thioredoxin]-dithiol [RHEA:23252]
